Organism: Muriicola jejuensis. Proteins placed by automatic annotation (unreviewed entries).

Sub-pathway: protein N(6)-(lipoyl)lysine from octanoyl-[acyl-carrier-protein]
Step 1 of 2: lipoyl(octanoyl) transferase (EC 2.3.1.181). Genes: lipB (GWK09_14490, A0A6P0UN61)
  octanoyl-[ACP] + L-lysyl-[protein] = N(6)-octanoyl-L-lysyl-[protein] + holo-[ACP] + H(+) [RHEA:17665]
Step 2 of 2: lipoyl synthase (EC 2.8.1.8). Genes: lipA (GWK09_01935, A0A6P0U9M9)
  [[Fe-S] cluster scaffold protein carrying a second [4Fe-4S](2+) cluster] + N(6)-octanoyl-L-lysyl-[protein] + 2 oxidized [2Fe-2S]-[ferredoxin] + 2 S-adenosyl-L-methionine + 4 H(+) = [[Fe-S] cluster scaffold protein] + N(6)-[(R)-dihydrolipoyl]-L-lysyl-[protein] + 4 Fe(3+) + 2 hydrogen sulfide + 2 5'-deoxyadenosine + 2 L-methionine + 2 reduced [2Fe-2S]-[ferredoxin] [RHEA:16585]

Pathway: protein lipoylation via endogenous pathway (protein modification) in Muriicola jejuensis.
